A KEGG organism pathway
Organism: Saccharomycodes ludwigii (Eukaryotes > Fungi > Ascomycetes > Saccharomycetes)
Genes are placed on KEGG's reference pathway by orthology. The organism may not use every step.

## Reaction sequence 1
Step 1: Starch => D-Glucose 1-phosphate. Starch + Orthophosphate <=> Amylose + D-Glucose 1-phosphate (R02111, EC 2.4.1.1). Catalysed by glycogen phosphorylase: SCDLUD_002359; glycogen debranching enzyme: SCDLUD_000007.
Step 2: D-Glucose 1-phosphate <=> D-Glucose 6-phosphate (R08639, EC 5.4.2.2). Catalysed by phosphoglucomutase: SCDLUD_001266, SCDLUD_004017.

## Reaction sequence 2 (genes listed for only part of it)
Step 1: D-Glucose 1-phosphate => UDP-glucose. UTP + D-Glucose 1-phosphate <=> Diphosphate + UDP-glucose (R00289, EC 2.7.7.9). Catalysed by UTP--glucose-1-phosphate uridylyltransferase: SCDLUD_005247.
Step 2: UDP-glucose => Amylose. UDP-glucose + Amylose <=> UDP + Amylose (R00292, EC 2.4.1.11). Catalysed by glycogen synthase: SCDLUD_003525.
Step 3: From the substrate of step 1: D-Glucose 1-phosphate => ADP-glucose. Reaction R00948. No gene is listed for this step.
Step 4: ADP-glucose => Amylose. Reaction R02421. No gene is listed for this step.
Step 5: Amylose <=> Starch (R02110, EC 2.4.1.18). Catalysed by 1,4-alpha-glucan branching enzyme: SCDLUD_003517.

## Further reactions
D-Glucose => D-Glucose 6-phosphate. ATP + D-Glucose <=> ADP + D-Glucose 6-phosphate (R00299, EC 2.7.1.1). Catalysed by hexokinase: SCDLUD_002238, SCDLUD_002249, SCDLUD_003839.
alpha,alpha-Trehalose => D-Glucose. alpha,alpha-Trehalose + H2O <=> 2 D-Glucose (R00010, EC 3.2.1.28). Catalysed by alpha,alpha-trehalase: SCDLUD_002536; alpha,alpha-trehalase: SCDLUD_000132.
D-Glucose 6-phosphate <=> D-Fructose 6-phosphate (R00771, EC 5.3.1.9). Catalysed by glucose-6-phosphate isomerase: SCDLUD_002017.
UDP-glucose + D-Glucose 6-phosphate => alpha,alpha'-Trehalose 6-phosphate. UDP-glucose + alpha-D-Glucose 6-phosphate <=> UDP + alpha,alpha'-Trehalose 6-phosphate (R02737, EC 2.4.1.15). Catalysed by trehalose 6-phosphate synthase: SCDLUD_000542; trehalose 6-phosphate synthase/phosphatase: SCDLUD_001625.
alpha,alpha'-Trehalose 6-phosphate => alpha,alpha-Trehalose. alpha,alpha'-Trehalose 6-phosphate + H2O <=> alpha,alpha-Trehalose + Orthophosphate (R02778, EC 3.1.3.12). Catalysed by trehalose 6-phosphate synthase/phosphatase: SCDLUD_001625.
Cellobiose => D-Glucose. Cellobiose + H2O <=> 2 D-Glucose (R00306, EC 3.2.1.21). Catalysed by beta-glucosidase: SCDLUD_001413.
Cellodextrin => Cellobiose + D-Glucose. Cellodextrin + (n-2) H2O <=> (n-2) D-Glucose + Cellobiose (R02887, EC 3.2.1.21). Catalysed by beta-glucosidase: SCDLUD_001413.
Sucrose => D-Glucose + D-Fructose. Sucrose + H2O <=> D-Fructose + D-Glucose (R00801, EC 3.2.1.26). Catalysed by beta-fructofuranosidase: SCDLUD_005325.
D-Fructose => D-Fructose 6-phosphate. ATP + D-Fructose <=> ADP + D-Fructose 6-phosphate (R00760, EC 2.7.1.1). Catalysed by hexokinase: SCDLUD_002238, SCDLUD_002249, SCDLUD_003839.
Sucrose 6-phosphate => D-Fructose + D-Glucose 6-phosphate. Sucrose 6-phosphate + H2O <=> D-Fructose + D-Glucose 6-phosphate (R03921, EC 3.2.1.26). Catalysed by beta-fructofuranosidase: SCDLUD_005325.
UDP-glucose => 1,3-beta-D-Glucan. UDP-glucose + 1,3-beta-D-Glucan <=> UDP + 1,3-beta-D-Glucan (R03118, EC 2.4.1.34). Catalysed by 1,3-beta-glucan synthase: SCDLUD_000661, SCDLUD_001176, SCDLUD_004419.
1,3-beta-D-Glucan => D-Glucose. 1,3-beta-D-Glucan + H2O <=> D-Glucose + 1,3-beta-D-Glucan (R00308, EC 3.2.1.58). Catalysed by glucan 1,3-beta-glucosidase: SCDLUD_000967, SCDLUD_004428, SCDLUD_004881.
beta-D-Glucoside => D-Glucose. beta-D-Glucoside + H2O <=> D-Glucose + ROH (R03527, EC 3.2.1.21). Catalysed by beta-glucosidase: SCDLUD_001413.

## Other genes on the map
SCDLUD_001243: hypothetical protein [K22337]

This pathway is Starch and sucrose metabolism - Saccharomycodes ludwigii.
KEGG pathway slud00500
Class: Metabolism > Carbohydrate metabolism

## Modules complete in this genome
Glycogen degradation, glycogen => glucose-6P (M00855)
